Pathway: Histidine metabolism - Maribacter sp. HTCC2170
KEGG pathway fbc00340
Organism: Maribacter sp. HTCC2170 (Prokaryotes > Bacteria > Bacteroidota > Maribacter)
The steps and any description are KEGG's general ones. This genome's genes are matched to them by orthology.
Class: Metabolism > Amino acid metabolism

Histidine biosynthesis, PRPP => histidine (module M00026, complete in this genome):
(1) 5-Phospho-alpha-D-ribose 1-diphosphate <=> 1-(5-Phospho-D-ribosyl)-ATP. 1-(5-Phospho-D-ribosyl)-ATP + Diphosphate <=> ATP + 5-Phospho-alpha-D-ribose 1-diphosphate (R01071, EC 2.4.2.17). Catalysed by ATP phosphoribosyltransferase: FB2170_10916.
(2) 1-(5-Phospho-D-ribosyl)-ATP => Phosphoribosyl-AMP. 1-(5-Phospho-D-ribosyl)-ATP + H2O <=> Phosphoribosyl-AMP + Diphosphate (R04035, EC 3.6.1.31). Catalysed by phosphoribosyl-AMP cyclohydrolase / phosphoribosyl-ATP pyrophosphohydrolase: FB2170_10966.
(3) Phosphoribosyl-AMP => 5-(5-Phospho-D-ribosylaminoformimino)-1-(5-phosphoribosyl)-imidazole-4-carboxamide. Phosphoribosyl-AMP + H2O <=> 5-(5-Phospho-D-ribosylaminoformimino)-1-(5-phosphoribosyl)-imidazole-4-carboxamide (R04037, EC 3.5.4.19). Catalysed by phosphoribosyl-AMP cyclohydrolase / phosphoribosyl-ATP pyrophosphohydrolase: FB2170_10966.
(4) 5-(5-Phospho-D-ribosylaminoformimino)-1-(5-phosphoribosyl)-imidazole-4-carboxamide <=> N-(5'-Phospho-D-1'-ribulosylformimino)-5-amino-1-(5''-phospho-D-ribosyl)-4-imidazolecarboxamide (R04640, EC 5.3.1.16). Catalysed by phosphoribosylformimino-5-aminoimidazole carboxamide ribotide isomerase: FB2170_10946.
(5) N-(5'-Phospho-D-1'-ribulosylformimino)-5-amino-1-(5''-phospho-D-ribosyl)-4-imidazolecarboxamide => D-erythro-1-(Imidazol-4-yl)glycerol 3-phosphate. N-(5'-Phospho-D-1'-ribulosylformimino)-5-amino-1-(5''-phospho-D-ribosyl)-4-imidazolecarboxamide + L-Glutamine <=> D-erythro-1-(Imidazol-4-yl)glycerol 3-phosphate + 1-(5'-Phosphoribosyl)-5-amino-4-imidazolecarboxamide + L-Glutamate (R04558, EC 4.3.2.10). Catalysed by imidazole glycerol-phosphate synthase subunit HisF: FB2170_10951; imidazole glycerol-phosphate synthase subunit HisH: FB2170_10936.
(6) D-erythro-1-(Imidazol-4-yl)glycerol 3-phosphate => 3-(Imidazol-4-yl)-2-oxopropyl phosphate. D-erythro-1-(Imidazol-4-yl)glycerol 3-phosphate <=> 3-(Imidazol-4-yl)-2-oxopropyl phosphate + H2O (R03457, EC 4.2.1.19). Catalysed by imidazoleglycerol-phosphate dehydratase / histidinol-phosphatase: FB2170_10931.
(7) 3-(Imidazol-4-yl)-2-oxopropyl phosphate <=> L-Histidinol phosphate. L-Histidinol phosphate + 2-Oxoglutarate <=> 3-(Imidazol-4-yl)-2-oxopropyl phosphate + L-Glutamate (R03243, EC 2.6.1.9). Catalysed by histidinol-phosphate aminotransferase: FB2170_10926, FB2170_12386.
(8) L-Histidinol phosphate => L-Histidinol. L-Histidinol phosphate + H2O <=> L-Histidinol + Orthophosphate (R03013, EC 3.1.3.15). Catalysed by imidazoleglycerol-phosphate dehydratase / histidinol-phosphatase: FB2170_10931.
(9) L-Histidinol => L-Histidinal. L-Histidinol + NAD+ <=> L-Histidinal + NADH + H+ (R03012, EC 1.1.1.23). Catalysed by histidinol dehydrogenase: FB2170_10921.
(10) L-Histidinal => L-Histidine. L-Histidinal + H2O + NAD+ <=> L-Histidine + NADH + H+ (R01163, EC 1.1.1.23). Catalysed by histidinol dehydrogenase: FB2170_10921.

Histidine degradation, histidine => N-formiminoglutamate => glutamate (module M00045, complete in this genome):
(1) L-Histidine => Urocanate. L-Histidine <=> Urocanate + Ammonia (R01168, EC 4.3.1.3). Catalysed by histidine ammonia-lyase: FB2170_03620.
(2) Urocanate => 4-Imidazolone-5-propanoate. 4-Imidazolone-5-propanoate <=> Urocanate + H2O (R02914, EC 4.2.1.49). Catalysed by urocanate hydratase: FB2170_03630.
(3) 4-Imidazolone-5-propanoate => N-Formimino-L-glutamate. 4-Imidazolone-5-propanoate + H2O <=> N-Formimino-L-glutamate (R02288, EC 3.5.2.7). Catalysed by imidazolonepropionase: FB2170_03625.
(4) N-Formimino-L-glutamate => N-Formyl-L-glutamate. Reaction R02286. No gene is listed for this step.
(5) N-Formyl-L-glutamate => L-Glutamate. Reaction R00525. No gene is listed for this step.
Alternative to steps 4-5: N-Formimino-L-glutamate => L-Glutamate. N-Formimino-L-glutamate + H2O <=> L-Glutamate + Formamide (R02285, EC 3.5.3.8). Catalysed by formiminoglutamase: FB2170_03650.

Further reactions:
Imidazole-4-acetaldehyde => Imidazole-4-acetate. Imidazole-4-acetaldehyde + NAD+ + H2O <=> Imidazole-4-acetate + NADH + H+ (R04065, EC 1.2.1.3). Catalysed by aldehyde dehydrogenase (NAD+): FB2170_12341.
N-Methylhistamine => Methylimidazole acetaldehyde. N-Methylhistamine + H2O + Oxygen <=> Methylimidazole acetaldehyde + Ammonia + Hydrogen peroxide (R04674, EC 1.4.3.4). Catalysed by monoamine oxidase: FB2170_14723.

Modules complete in this genome:
Histidine biosynthesis, PRPP => histidine (M00026)
Histidine degradation, histidine => N-formiminoglutamate => glutamate (M00045)
